One subsystem of EMBL GEMs Oceanibacterium hippocampi CECT 7691, a genome-scale metabolic model of Oceanibacterium hippocampi CECT 7691: 4 reactions and 7 genes.
The model file names no subsystems; reactions are grouped by the subsystem or pathway that their identifiers have in BiGG, VMH, KEGG or MetaCyc, so a group may be only a fragment of its pathway.

reaction | equation | compartment | EC | gene rule | PMID
Glycolate oxidase | Glycolate + O2 → Glyoxylate + Hydrogen peroxide | cytosol | 1.1.3.15 | WP_085882314.1 or (WP_085882608.1 and WP_085882609.1 and WP_085882610.1) | -
Glyoxylate oxidase | Glyoxylate + H2O + NAD+ → 2 H+ + NADH + Oxalate | cytosol | - | WP_085885104.1 | -
Serine-glyoxilate aminotransferase | Glyoxylate + L-Serine ⇌ Glycine + Hydroxypyruvate | cytosol | 2.6.1.45 | WP_085884001.1 | -
Glycine oxidase | Glycine + H2O + O2 → Glyoxylate + Hydrogen peroxide + Ammonium | cytosol | 1.4.3.19, 1.4.3.3 | WP_085885370.1 | -

Genes: WP_085885104.1, WP_085882314.1, WP_085882608.1, WP_085882609.1, WP_085882610.1, WP_085885370.1, WP_085884001.1

Subsystem: Glyoxylate and dicarboxylate metabolism